Galactose metabolism in Komagataella pastoris

Class: Carbohydrate metabolism. Proteins placed by automatic annotation (unreviewed entries).

Member: UDP-glucose 4-epimerase (EC 5.1.3.2). Genes: GAL10 (ATY40_BA7504468, A0A1B2JJA1)
  UDP-alpha-D-glucose = UDP-alpha-D-galactose [RHEA:22168]
